GMP biosynthesis via salvage pathway in Companilactobacillus allii

Class: Purine metabolism. Proteins placed by automatic annotation (unreviewed entries).

Sub-pathway: GMP from guanine
Step 1 of 1: hypoxanthine phosphoribosyltransferase (EC 2.4.2.8). Genes: BTM29_00950 (A0A1P8Q009)
  GMP + diphosphate = guanine + 5-phospho-alpha-D-ribose 1-diphosphate [RHEA:25424]
  IMP + diphosphate = hypoxanthine + 5-phospho-alpha-D-ribose 1-diphosphate [RHEA:17973]
